One subsystem of EMBL GEMs Leptolyngbya ohadii IS1, a genome-scale metabolic model of Leptolyngbya ohadii IS1: 5 reactions and 2 genes.
The model file names no subsystems; reactions are grouped by the subsystem or pathway that their identifiers have in BiGG, VMH, KEGG or MetaCyc, so a group may be only a fragment of its pathway.

1. 3-hydroxyacyl-CoA dehydratase (3-hydroxyisobutyryl-CoA) (mitochondria), EC 4.2.1.17
   H2O + 2-Methylprop-2-enoyl-CoA => (S)-3-Hydroxyisobutyryl-CoA  (cytosol)

2. 2 Methylprop 2 enoyl CoA  2 Methylbut 2 enoyl CoA, EC 4.2.1.17
   H2O + Trans-2-Methylbut-2-enoyl-CoA <=> (S)-3-Hydroxy-2-methylbutyryl-CoA  (cytosol)

3. 3 hydroxyacyl CoA dehydrogenase  2 Methylacetoacetyl CoA, EC 1.1.1.35
   NAD+ + (S)-3-Hydroxy-2-methylbutyryl-CoA <=> H+ + NADH + 2-Methyl-3-acetoacetyl-CoA  (cytosol)
   Genes: WP_088889683.1

4. 2-Methylacetyl-CoA thiolase, EC 2.3.1.9
   CoA + 2-Methyl-3-acetoacetyl-CoA => Acetyl-CoA + Propanoyl-CoA  (cytosol)
   Genes: WP_088889781.1

5. 2-oxoisovalerate dehydrogenase (acylating; 3-methyl-2-oxopentanoate), EC 1.2.1.25
   (S)-3-Methyl-2-oxopentanoate + CoA + NAD+ => CO2 + NADH + 2-Methylbutanoyl-CoA  (cytosol)

Subsystem: Valine, leucine and isoleucine degradation